Organism: Sinorhizobium saheli. Proteins placed by automatic annotation (unreviewed entries).

Sub-pathway: 1-deoxy-D-xylulose 5-phosphate from D-glyceraldehyde 3-phosphate and pyruvate
Step 1 of 1: 1-deoxy-D-xylulose-5-phosphate synthase (EC 2.2.1.7). Genes: dxs (ATB98_18335, A0A178YBH9)
  D-glyceraldehyde 3-phosphate + pyruvate + H(+) = 1-deoxy-D-xylulose 5-phosphate + CO2 [RHEA:12605]

Pathway: 1-deoxy-D-xylulose 5-phosphate biosynthesis (metabolic intermediate biosynthesis) in Sinorhizobium saheli.
